thioredoxin pathway

Organism: Zea mays Tzi8
Source: MaizeGDB_E2P2_Tzi8 E2P2 pathway table (computationally predicted pathway/genome database)

Identifier: THIOREDOX-PWY
Pathway class: Reductant Biosynthesis
Evidence in the reference record: experimental

Summary (from the reference record of this pathway):
General background: Thioredoxins are ubiquitous small proteins, i.e. thiol:disulfide oxidoreductases, which contain a reactive disulfide bridge. Therefore reduced thioredoxins have the ability to regulate a vast number of physiological functions by reducing disulfide bridges on target proteins. The so oxidized thiredoxins are then reduced back by thioredoxin reductases; the cyclic process referred to as thioredoxin system [PMID 15012197]. Thioredoxins are found in different cellular components such as cytosol (TRXh), mitochondria and chloroplasts (TRXm, f, x and y). Those thioredoxins are reduced by different electron donor systems; the chloroplastic thioredoxins using ferredoxin and the cytosolic/mitochondrial thioredoxins NADPH as electron source [PMID 15642341]. About the pathway: Two genes (NTRA, NTRB) encoding cytosolic and mitochondrial isoforms of thioredoxin disulfide reductase have been identified and partially characterized in Arabidopsis thaliana [PMID 8308900]. Using knock-out mutants of Arabidopsis the two genes have been shown to both express two splice variants each, encoding for cytosolic and mitochondrial isoforms. The results indicate that NTRA codes mainly for the cytosolic isoform and NTRB represents the major mitochondrial form [PMID 8308900] [PMID 15642341]. Recently a third isoform NTRC has been identified in rice which counterpart in Arabidopsis thaliana appears to be involved in plant protection against oxidative stress [PMID 15292215].

Steps:
1. an oxidized thioredoxin + NADPH + H+ => a reduced thioredoxin + NADP+ (EC 1.8.1.9; THIOREDOXIN-REDUCT-NADPH-RXN)
   enzyme: thioredoxin-disulfide reductase (NADPH), encoded by Zm00042ab004600, Zm00042ab039480, Zm00042ab066070, Zm00042ab078950, Zm00042ab086070, Zm00042ab135660, Zm00042ab135690, Zm00042ab181590, Zm00042ab210320, Zm00042ab219880, Zm00042ab251700, Zm00042ab252580, Zm00042ab258170, Zm00042ab259730, Zm00042ab263360, Zm00042ab269980, Zm00042ab294310, Zm00042ab313560, Zm00042ab322090, Zm00042ab344660, Zm00042ab406990, Zm00042ab408850, Zm00042ab445330
   follows step 2
2. a reduced thioredoxin + an oxidized electron carrier => an oxidized thioredoxin + a reduced two electron carrier (THIOREDOXIN-RXN)
   no enzyme is linked to this step in the database

Genes (23): Zm00042ab004600, Zm00042ab039480, Zm00042ab066070, Zm00042ab078950, Zm00042ab086070, Zm00042ab135660, Zm00042ab135690, Zm00042ab181590, Zm00042ab210320, Zm00042ab219880, Zm00042ab251700, Zm00042ab252580, Zm00042ab258170, Zm00042ab259730, Zm00042ab263360, Zm00042ab269980, Zm00042ab294310, Zm00042ab313560, Zm00042ab322090, Zm00042ab344660, Zm00042ab406990, Zm00042ab408850, Zm00042ab445330
